Staphylococcus aureus KG-22
===========================

Carbohydrate-active enzymes of this genome, by CAZy family (locus or protein name [GenBank protein]).
Taxonomy ID: 1280
Lineage: cellular organisms; Bacteria; Bacillati; Bacillota; Bacilli; Caryophanales; Staphylococcaceae; Staphylococcus
Glycoside Hydrolases (GH) in 16 proteins; GlycosylTransferases (GT) in 23 proteins; Polysaccharide Lyases (PL) in 1 proteins; Carbohydrate Esterases (CE) in 2 proteins; Carbohydrate-Binding Modules (CBM) in 6 proteins

GH1 (2): SAKG22_02650 [BBJ17236.1]; SAKG22_21970 (LacG) [BBJ19168.1]
GH13 (2): SAKG22_14880 [BBJ18459.1]; SAKG22_04520 [BBJ17423.1]
GH23 (1): SAKG22_18080 [BBJ18779.1]
GH32 (1): SAKG22_20490 [BBJ19020.1]
GH73 (5): SAKG22_26010 [BBJ19572.1]; SAKG22_17540 [BBJ18725.1]; SAKG22_23150 [BBJ19286.1]; SAKG22_27310 [BBJ19702.1]; SAKG22_09560 (AtL) [BBJ17927.1]
GH170 (1): SAKG22_01870 [BBJ17158.1]
GHnc (4): SAKG22_25820 (IsaA) [BBJ19553.1]; SAKG22_21060 (SceD) [BBJ19077.1]; SAKG22_19580 [BBJ18929.1]; SAKG22_14160 [BBJ18387.1]
GT2 (6): SAKG22_06180 (TagX) [BBJ17589.1]; SAKG22_06810 [BBJ17652.1]; SAKG22_02570 [BBJ17228.1]; SAKG22_20060 [BBJ18977.1]; SAKG22_25760 (CrtQ) [BBJ19547.1]; SAKG22_27560 (IcaA) [BBJ19727.1]
GT4 (8): SAKG22_27350 (Gtf1) [BBJ19706.1]; SAKG22_01540 [BBJ17125.1]; SAKG22_01570 (Cap8L) [BBJ17128.1]; SAKG22_09390 (fragment) [BBJ17910.1]; SAKG22_05430 [BBJ17514.1]; SAKG22_01270 [BBJ17098.1]; SAKG22_05440 [BBJ17515.1]; SAKG22_13720 [BBJ18343.1]
GT8 (1): SAKG22_27340 (Gtf2) [BBJ19705.1]
GT26 (1): SAKG22_06140 (TarA) [BBJ17585.1]
GT28 (2): SAKG22_13340 (MurG) [BBJ18305.1]; SAKG22_09230 (UgtP) [BBJ17894.1]
GT51 (3): SAKG22_13640 [BBJ18335.1]; SAKG22_17100 [BBJ18681.1]; SAKG22_18750 (MgT) [BBJ18846.1]
GT119 (2): SAKG22_10150 [BBJ17986.1]; SAKG22_20940 [BBJ19065.1]
PL8 (1): SAKG22_22090 (HysA) [BBJ19180.1]
CE4 (1): SAKG22_27580 (IcaB) [BBJ19729.1]
CE9 (1): SAKG22_06780 [BBJ17649.1]
CBM50 (4): SAKG22_07320 [BBJ17703.1]; SAKG22_13940 (EbP) [BBJ18365.1]; SAKG22_11550 (LytN) [BBJ18126.1]; SAKG22_01090 (SpA) [BBJ17080.1]
CBM50+CBM50 (1): SAKG22_06420 [BBJ17613.1]
CBM50+CBM50+CBM50 (1): SAKG22_04420 (Sle1) [BBJ17413.1]